Phosphatidylglycerol biosynthesis in Intoshia linei

Class: Phospholipid metabolism. Proteins placed by automatic annotation (unreviewed entries).

Sub-pathway: phosphatidylglycerol from CDP-diacylglycerol
Step 1 of 2: CDP-diacylglycerol--glycerol-3-phosphate 1-phosphatidyltransferase (EC 2.7.8.5). Genes: A3Q56_05753 (A0A177AWW7)
  a CDP-1,2-diacyl-sn-glycerol + sn-glycerol 3-phosphate = a 1,2-diacyl-sn-glycero-3-phospho-(1'-sn-glycero-3'-phosphate) + CMP + H(+) [RHEA:12593]
